Organism: Rattus norvegicus (translated from human by orthology)
Evidence: text mining, prediction, high-throughput screens or automatic expansion of pathway diagrams; not curated as such by hand

Text-mined or predicted regulation:
Transcription factors without a cited paper, each regulates transcription of [this gene product]: A0A8I5ZMQ8 [ARACNe-GTEx, PAZAR, DoRothEA confidence D]; E2f4, Egr1, Ets1, Fos, Foxa1, Gata2, Hnf4a [PAZAR, DoRothEA confidence D]

Target: A6IWV3
Identifier: A6IWV3